One subsystem of EMBL GEMs Skermanella stibiiresistens SB22, a genome-scale metabolic model of Skermanella stibiiresistens SB22: 8 reactions and 9 genes.
The model file names no subsystems; reactions are grouped by the subsystem or pathway that their identifiers have in BiGG, VMH, KEGG or MetaCyc, so a group may be only a fragment of its pathway.

- FAD + Glycerol 3-phosphate => Dihydroxyacetone phosphate + FADH2 in the cytosol. Glycerol-3-phosphate dehydrogenase (FAD) (EC 1.1.99.5), encoded by WP_037456513.1.
- H+ + NADPH + Succinic semialdehyde <=> Gamma-hydroxybutyrate + NADP+ in the cytosol. Gamma-hydroxybutyrate dehydrogenase (NADPH) (EC 1.1.1.-, 1.1.1.), no gene assigned.
- Gamma-hydroxybutyrate + Succinyl-CoA <=> Succinate + 4-Hydroxybutanoyl-CoA in the cytosol. 3-oxoacid CoA-transferase (Succinyl-CoA: 4-hydroxybutanoate), no gene assigned.
- Myo-Inositol + NAD+ => H+ + NADH + 2-Inosose in the cytosol. Inositol 2-dehydrogenase (EC 1.1.1.18), encoded by WP_037458285.1 or WP_084164555.1.
- Acetoacetate + Succinyl-CoA => Acetoacetyl-CoA + Succinate in the cytosol. 3-oxoacid CoA-transferase (Succinyl-CoA: acetoacetate) (EC 2.8.3.5), encoded by WP_037446075.1 or WP_037446076.1 or (WP_037446075.1 and WP_037446076.1).
- ATP + Phosphate + Pyruvate => AMP + H+ + Phosphoenolpyruvate + Diphosphate in the cytosol. Pyruvate,phosphate dikinase. (EC 2.7.9.1), encoded by WP_037449000.1 or WP_084164867.1.
- CO2 + H2O + D-Ribulose 1,5-bisphosphate => 2 3-Phospho-D-glycerate + 2 H+ in the cytosol. Ribulose-bisphosphate carboxylase (EC 4.1.1.39), encoded by WP_037449805.1.
- Vinylacetyl-CoA <=> Crotonoyl-CoA in the cytosol. Vinylacetyl-CoA Delta-isomerase (EC 5.3.3.3), encoded by WP_037458307.1.

Subsystem: Central Metabolism